Organism: Manihot esculenta
Source: MapMan bin assignment (MapMan store resource 540)

Genes assigned to this bin (3):
- manes.06g023600
- manes.06g023500
- LOC110610963 (replication protein A 32 kDa subunit A)

MapMan bin: Cell division > meiotic recombination > DNA strand exchange > RPA presynaptic filament assembly factor complex > component RPA2
Identifier: 13.3.4.4.2
Parent bin: Cell division > meiotic recombination > DNA strand exchange > RPA presynaptic filament assembly factor complex
